Cell cycle > interphase > DNA replication > preinitiation
Ostreococcus lucimarinus, MapMan bin assignment (Mercator4 X4, Ensembl Plants 39)

Identifier: 13.2.2.1
Parent bin: Cell cycle > interphase > DNA replication
Child terms with annotated genes: Cell cycle > interphase > DNA replication > preinitiation > origin recognition complex (4); Cell cycle > interphase > DNA replication > preinitiation > MCM replicative DNA helicase complex (7); Cell cycle > interphase > DNA replication > preinitiation > CDT1 helicase auxiliary factor (1); Cell cycle > interphase > DNA replication > preinitiation > CDC6 helicase loading factor (1); Cell cycle > interphase > DNA replication > preinitiation > TOP1 DNA topoisomerase (1); Cell cycle > interphase > DNA replication > preinitiation > TOP2 DNA topoisomerase (1)

Cell cycle > interphase > DNA replication > preinitiation > origin recognition complex (4):
OSTLU_15230, OSTLU_27761, OSTLU_30607, OSTLU_4487

Cell cycle > interphase > DNA replication > preinitiation > MCM replicative DNA helicase complex (7):
Mcm3, OSTLU_37286, OSTLU_39655, OSTLU_40132, OSTLU_44312, OSTLU_48809, OSTLU_51954

Cell cycle > interphase > DNA replication > preinitiation > CDT1 helicase auxiliary factor (1):
OSTLU_17260

Cell cycle > interphase > DNA replication > preinitiation > CDC6 helicase loading factor (1):
OSTLU_37384

Cell cycle > interphase > DNA replication > preinitiation > TOP1 DNA topoisomerase (1):
OSTLU_17621

Cell cycle > interphase > DNA replication > preinitiation > TOP2 DNA topoisomerase (1):
- OSTLU_41836 (predicted protein)
